(R)-pantothenate biosynthesis in Candidatus Kinetoplastidibacterium galati TCC219

Class: Cofactor biosynthesis. Proteins placed by automatic annotation (unreviewed entries).

Sub-pathway: (R)-pantoate from 3-methyl-2-oxobutanoate
Step 1 of 2: 3-methyl-2-oxobutanoate hydroxymethyltransferase (EC 2.1.2.11). Genes: panB (ST1E_0148, M1LZA3)
  (6R)-5,10-methylene-5,6,7,8-tetrahydrofolate + 3-methyl-2-oxobutanoate + H2O = 2-dehydropantoate + (6S)-5,6,7,8-tetrahydrofolate [RHEA:11824]

Sub-pathway: (R)-pantothenate from (R)-pantoate and beta-alanine
Step 1 of 1: pantoate--beta-alanine ligase (AMP-forming) (EC 6.3.2.1). Genes: panC (ST1E_0057, M1MBZ0)
  (R)-pantoate + beta-alanine + ATP = (R)-pantothenate + AMP + diphosphate + H(+) [RHEA:10912]
